A KEGG organism pathway
Organism: Flavobacterium galactosidilyticum (Prokaryotes > Bacteria > Bacteroidota > Flavobacterium)
The steps and any description are KEGG's general ones. This genome's genes are matched to them by orthology.

## Reaction sequence 1
1. L-Ornithine <=> L-Glutamate 5-semialdehyde. L-Ornithine + 2-Oxoglutarate <=> L-Glutamate 5-semialdehyde + L-Glutamate (R00667, EC 2.6.1.13). Catalysed by ornithine--oxo-acid transaminase: rocD (LNP27_08335).
2. L-Glutamate 5-semialdehyde <=> (S)-1-Pyrroline-5-carboxylate. L-Glutamate 5-semialdehyde <=> (S)-1-Pyrroline-5-carboxylate + H2O (R03314). Non-enzymatic.
3. (S)-1-Pyrroline-5-carboxylate <=> L-Proline. L-Proline + NAD+ <=> (S)-1-Pyrroline-5-carboxylate + NADH + H+ (R01248, EC 1.5.1.2). Catalysed by pyrroline-5-carboxylate reductase: proC (LNP27_03380). Alternatively: L-Proline + NADP+ <=> (S)-1-Pyrroline-5-carboxylate + NADPH + H+ (R01251, EC 1.5.1.2). Catalysed by pyrroline-5-carboxylate reductase: proC.
4. L-Proline => (S)-1-Pyrroline-5-carboxylate. L-Proline + Quinone <=> (S)-1-Pyrroline-5-carboxylate + Hydroquinone (R01253, EC 1.5.5.2). Catalysed by proline dehydrogenase: LNP27_11440.

## Reaction sequence 2
1. L-Glutamate => L-Glutamyl 5-phosphate. ATP + L-Glutamate <=> ADP + L-Glutamyl 5-phosphate (R00239, EC 2.7.2.11). Catalysed by glutamate 5-kinase: proB (LNP27_12285).
2. L-Glutamyl 5-phosphate => L-Glutamate 5-semialdehyde. L-Glutamate 5-semialdehyde + Orthophosphate + NADP+ <=> L-Glutamyl 5-phosphate + NADPH + H+ (R03313, EC 1.2.1.41). Catalysed by glutamate-5-semialdehyde dehydrogenase: LNP27_12280.
3. L-Glutamate 5-semialdehyde <=> (S)-1-Pyrroline-5-carboxylate. L-Glutamate 5-semialdehyde <=> (S)-1-Pyrroline-5-carboxylate + H2O (R03314). Non-enzymatic.
4. (S)-1-Pyrroline-5-carboxylate <=> L-Proline. Reaction R01251 (proC), as in step 3 of reaction sequence 1.

## Further reactions
  L-Arginine => Agmatine. L-Arginine <=> Agmatine + CO2 (R00566, EC 4.1.1.19). Catalysed by arginine decarboxylase: LNP27_11430.
  N4-Acetylaminobutanal => 4-Acetamidobutanoate. N4-Acetylaminobutanal + NAD+ + H2O <=> 4-Acetamidobutanoate + NADH + H+ (R05050, EC 1.2.1.3). Catalysed by aldehyde dehydrogenase (NAD+): LNP27_08750.
  L-Glutamate 5-semialdehyde => L-Glutamate. L-Glutamate 5-semialdehyde + NADP+ + H2O <=> L-Glutamate + NADPH + H+ (R13148, EC 1.2.1.88). Catalysed by 1-pyrroline-5-carboxylate dehydrogenase: pruA (LNP27_06325).
  L-Arginine => L-Ornithine. L-Arginine + H2O <=> L-Ornithine + Urea (R00551, EC 3.5.3.1). Catalysed by arginase: LNP27_08340.
  Agmatine => N-Carbamoylputrescine. Agmatine + H2O <=> N-Carbamoylputrescine + Ammonia (R01416, EC 3.5.3.12). Catalysed by agmatine deiminase: LNP27_12340.
  N-Carbamoylputrescine => Putrescine. N-Carbamoylputrescine + H2O <=> Putrescine + CO2 + Ammonia (R01152, EC 3.5.1.53). Catalysed by N-carbamoylputrescine amidase: LNP27_12335.
  4-Aminobutyraldehyde => 4-Aminobutanoate. 4-Aminobutyraldehyde + NADP+ + H2O <=> 4-Aminobutanoate + NADPH + H+ (R01986, EC 1.2.1.3). Catalysed by aldehyde dehydrogenase (NAD+): LNP27_08750.
  4-Aminobutyraldehyde => 4-Aminobutanoate. 4-Aminobutyraldehyde + NAD+ + H2O <=> 4-Aminobutanoate + NADH + H+ (R02549, EC 1.2.1.3). Catalysed by aldehyde dehydrogenase (NAD+): LNP27_08750.
  Putrescine => N-Acetylputrescine. Acetyl-CoA + Putrescine <=> CoA + N-Acetylputrescine (R01154, EC 2.3.1.57). Catalysed by diamine N-acetyltransferase: LNP27_00480.
  L-Glutamate 5-semialdehyde => L-Glutamate. L-Glutamate 5-semialdehyde + NAD+ + H2O <=> L-Glutamate + NADH + H+ (R00245, EC 1.2.1.88). Catalysed by 1-pyrroline-5-carboxylate dehydrogenase: pruA.
  (S)-1-Pyrroline-5-carboxylate => L-Glutamate. (S)-1-Pyrroline-5-carboxylate + NAD+ + 2 H2O <=> L-Glutamate + NADH + H+ (R00707, EC 1.2.1.88). Catalysed by 1-pyrroline-5-carboxylate dehydrogenase: pruA.
  L-1-Pyrroline-3-hydroxy-5-carboxylate => Hydroxyproline. Hydroxyproline + NAD+ <=> L-1-Pyrroline-3-hydroxy-5-carboxylate + NADH + H+ (R03291, EC 1.5.1.2). Catalysed by pyrroline-5-carboxylate reductase: proC.
  L-1-Pyrroline-3-hydroxy-5-carboxylate => Hydroxyproline. Hydroxyproline + NADP+ <=> L-1-Pyrroline-3-hydroxy-5-carboxylate + NADPH + H+ (R03293, EC 1.5.1.2). Catalysed by pyrroline-5-carboxylate reductase: proC.
  L-4-Hydroxyglutamate semialdehyde => L-erythro-4-Hydroxyglutamate. L-erythro-4-Hydroxyglutamate + NADH + H+ <=> L-4-Hydroxyglutamate semialdehyde + NAD+ + H2O (R05051, EC 1.2.1.88). Catalysed by 1-pyrroline-5-carboxylate dehydrogenase: pruA.
  L-erythro-4-Hydroxyglutamate => (4R)-4-Hydroxy-2-oxoglutarate. L-erythro-4-Hydroxyglutamate + 2-Oxoglutarate <=> (4R)-4-Hydroxy-2-oxoglutarate + L-Glutamate (R05052, EC 2.6.1.1). Catalysed by aspartate aminotransferase: LNP27_00190, LNP27_06310.
  L-1-Pyrroline-3-hydroxy-5-carboxylate => L-erythro-4-Hydroxyglutamate. L-1-Pyrroline-3-hydroxy-5-carboxylate + NAD+ + 2 H2O <=> L-erythro-4-Hydroxyglutamate + NADH + H+ (R04444, EC 1.2.1.88). Catalysed by 1-pyrroline-5-carboxylate dehydrogenase: pruA.
  L-1-Pyrroline-3-hydroxy-5-carboxylate => L-erythro-4-Hydroxyglutamate. L-1-Pyrroline-3-hydroxy-5-carboxylate + NADP+ + 2 H2O <=> L-erythro-4-Hydroxyglutamate + NADPH + H+ (R04445, EC 1.2.1.88). Catalysed by 1-pyrroline-5-carboxylate dehydrogenase: pruA.
  Peptide => L-Proline. Peptide + H2O <=> L-Proline + Peptide (R00135, EC 3.4.11.5). Catalysed by proline iminopeptidase: LNP27_00810.

Name of this pathway: Arginine and proline metabolism - Flavobacterium galactosidilyticum
KEGG pathway fgc00330
Class: Metabolism > Amino acid metabolism

## Modules complete in this genome
  Proline biosynthesis, glutamate => proline (M00015)
  Proline degradation, proline => glutamate (M00970)
  Proline metabolism (M00972)
